Pathway: Vancomycin resistance - Corynebacterium pelargi
KEGG pathway cpeg01502
Organism: Corynebacterium pelargi (Prokaryotes > Bacteria > Actinomycetota > Corynebacterium)
Genes are placed on KEGG's reference pathway by orthology. The organism may not use every step.
Class: Human Diseases > Drug resistance: antimicrobial

[Genes]
* ddl (CPELA_06230): D-alanine--D-alanine ligase [K01921; EC 6.3.2.4]
* alr (CPELA_08950): Alanine racemase [K01775; EC 5.1.1.1]
* murF (CPELA_03785): UDP-N-acetylmuramoyl-tripeptide--D-alanyl-D-alanine ligase [K01929; EC 6.3.2.10]
* mraY (CPELA_03790): Phospho-N-acetylmuramoyl-pentapeptide-transferase [K01000; EC 2.7.8.13]
* murG (CPELA_03805): UDP-N-acetylglucosamine--N-acetylmuramyl-(pentapeptide) pyrophosphoryl-undecaprenol N-acetylglucosamine transferase [K02563; EC 2.4.1.227]
